(R)-pantothenate biosynthesis in Lachnospira pectinoschiza

Class: Cofactor biosynthesis. Proteins placed by automatic annotation (unreviewed entries).

Sub-pathway: (R)-pantoate from 3-methyl-2-oxobutanoate
Step 1 of 2: 3-methyl-2-oxobutanoate hydroxymethyltransferase (EC 2.1.2.11). Genes: panB (SAMN05216544_0397, A0A1G9TMN7)
  (6R)-5,10-methylene-5,6,7,8-tetrahydrofolate + 3-methyl-2-oxobutanoate + H2O = 2-dehydropantoate + (6S)-5,6,7,8-tetrahydrofolate [RHEA:11824]

Sub-pathway: beta-alanine from L-aspartate
Step 1 of 1: aspartate 1-decarboxylase (EC 4.1.1.11). Genes: panD (SAMN05216544_0395, A0A1G9TL76)
  L-aspartate + H(+) = beta-alanine + CO2 [RHEA:19497]

Sub-pathway: (R)-pantothenate from (R)-pantoate and beta-alanine
Step 1 of 1: pantoate--beta-alanine ligase (AMP-forming) (EC 6.3.2.1). Genes: panC (SAMN05216544_0396, A0A1G9TKW8)
  (R)-pantoate + beta-alanine + ATP = (R)-pantothenate + AMP + diphosphate + H(+) [RHEA:10912]
